One subsystem of EMBL GEMs Rhodovibrio salinarum DSM 9154, a genome-scale metabolic model of Rhodovibrio salinarum DSM 9154: 20 reactions and 21 genes.
The model file names no subsystems; reactions are grouped by the subsystem or pathway that their identifiers have in BiGG, VMH, KEGG or MetaCyc, so a group may be only a fragment of its pathway.

- L-Aspartate + GTP + IMP -> N6-(1,2-Dicarboxyethyl)-AMP + GDP + 2 H+ + Phosphate in the cytosol. Adenylosuccinate synthase (EC 6.3.4.4), encoded by WP_027288209.1.
- N6-(1,2-Dicarboxyethyl)-AMP <-> AMP + Fumarate in the cytosol. Adenylsuccinate lyase (EC 4.3.2.2), encoded by WP_027287883.1.
- (S)-2-[5-Amino-1-(5-phospho-D-ribosyl)imidazole-4-carboxamido]succinate <-> 5-Amino-1-(5-Phospho-D-ribosyl)imidazole-4-carboxamide + Fumarate in the cytosol. Adenylosuccinate lyase (EC 4.3.2.2), encoded by WP_027287883.1.
- 10-Formyltetrahydrofolate + 5-Amino-1-(5-Phospho-D-ribosyl)imidazole-4-carboxamide <-> 5-Formamido-1-(5-phospho-D-ribosyl)imidazole-4-carboxamide + 5,6,7,8-Tetrahydrofolate in the cytosol. Phosphoribosylaminoimidazolecarboxamide formyltransferase (EC 2.1.2.3), encoded by WP_027287205.1.
- H2O + IMP <-> 5-Formamido-1-(5-phospho-D-ribosyl)imidazole-4-carboxamide in the cytosol. IMP cyclohydrolase (EC 3.5.4.10), encoded by WP_027287205.1.
- 10-Formyltetrahydrofolate + N1-(5-Phospho-D-ribosyl)glycinamide <-> N2-Formyl-N1-(5-phospho-D-ribosyl)glycinamide + H+ + 5,6,7,8-Tetrahydrofolate in the cytosol. Phosphoribosylglycinamide formyltransferase (EC 2.1.2.2), encoded by WP_027289223.1.
- ATP + N2-Formyl-N1-(5-phospho-D-ribosyl)glycinamide + L-Glutamine + H2O -> ADP + 2-(Formamido)-N1-(5-phospho-D-ribosyl)acetamidine + L-Glutamate + H+ + Phosphate in the cytosol. Phosphoribosylformylglycinamidine synthase (EC 6.3.5.3), encoded by WP_027288192.1.
- ATP + 2-(Formamido)-N1-(5-phospho-D-ribosyl)acetamidine -> ADP + 5-amino-1-(5-phospho-D-ribosyl)imidazole + 2 H+ + Phosphate in the cytosol. Phosphoribosylaminoimidazole synthase (EC 6.3.3.1), encoded by WP_081728739.1.
- L-Aspartate + Carbamoyl phosphate -> N-Carbamoyl-L-aspartate + H+ + Phosphate in the cytosol. Aspartate carbamoyltransferase (EC 2.1.3.2), encoded by WP_081728613.1.
- (S)-Dihydroorotate + H2O <-> N-Carbamoyl-L-aspartate + H+ in the cytosol. Dihydroorotase (EC 3.5.2.3), encoded by WP_027288464.1 or WP_027288785.1 or WP_027289578.1.
- ATP + L-Glutamine + H2O + UTP -> ADP + CTP + L-Glutamate + 2 H+ + Phosphate in the cytosol. CTP synthase (glutamine) (EC 6.3.4.2), encoded by WP_027288965.1.
- (S)-Dihydroorotate + Ubiquinone-8 -> Orotate + Ubiquinol-8 in the cytosol. Dihydoorotic acid dehydrogenase (quinone8), no gene assigned.
- Orotidine 5'-phosphate + Diphosphate <-> Orotate + 5-Phospho-alpha-D-ribose 1-diphosphate in the cytosol. Orotate phosphoribosyltransferase (EC 2.4.2.10), encoded by WP_027289342.1.
- L-Glutamine + H2O + 5-Phospho-alpha-D-ribose 1-diphosphate -> L-Glutamate + Diphosphate + 5-Phospho-beta-D-ribosylamine in the cytosol. Glutamine phosphoribosyldiphosphate amidotransferase (EC 2.4.2.14), encoded by WP_027288382.1.
- ATP + Glycine + 5-Phospho-beta-D-ribosylamine <-> ADP + N1-(5-Phospho-D-ribosyl)glycinamide + H+ + Phosphate in the cytosol. Phosphoribosylglycinamide synthase (EC 6.3.4.13), encoded by WP_027289638.1 or WP_081728739.1.
- H2O + IMP + NAD+ -> H+ + NADH + Xanthosine 5'-phosphate in the cytosol. IMP dehydrogenase (EC 1.1.1.205), encoded by WP_027288447.1 or WP_051432094.1.
- ATP + Ammonium + Xanthosine 5'-phosphate -> AMP + GMP + 2 H+ + Diphosphate in the cytosol. GMP synthase (EC 6.3.5.2), encoded by WP_027287512.1 or WP_027288450.1 or WP_081728667.1.
- ATP + L-Glutamine + H2O + Xanthosine 5'-phosphate -> AMP + L-Glutamate + GMP + 2 H+ + Diphosphate in the cytosol. GMP synthase (EC 6.3.5.2), encoded by WP_027287512.1 or WP_027288450.1 or WP_081728667.1.
- H+ + Orotidine 5'-phosphate -> CO2 + UMP in the cytosol. Orotidine-5'-phosphate decarboxylase (EC 4.1.1.23), encoded by WP_027288262.1.
- 5-amino-1-(5-phospho-D-ribosyl)imidazole-4-carboxylate + L-Aspartate + ATP -> (S)-2-[5-Amino-1-(5-phospho-D-ribosyl)imidazole-4-carboxamido]succinate + ADP + H+ + Phosphate in the cytosol. Phosphoribosylaminoimidazolesuccinocarboxamide synthase (EC 6.3.2.6), encoded by WP_027287879.1.

Subsystem: Purine and Pyrimidine Biosynthesis